Molybdopterin biosynthesis in Thermacetogenium phaeum DSM 12270

Genome GCF_000305935.1 (Clostridia); 10 of 12 orthologous groups present.

- ModA, ABC-type molybdate transport system, periplasmic component (COG0725): TPH_RS00830 (WP_015049328.1, 269 aa), TPH_RS13100 (WP_015051668.1, 273 aa)
- ModB, ABC-type molybdate transport system, permease component (COG4149): TPH_RS13105 (WP_015051669.1, 234 aa)
- MoaA, GTP 3',8-cyclase MoaA (COG2896; EC 4.1.99.22): TPH_RS00820 (WP_015049326.1, 326 aa), TPH_RS04180 (WP_015049944.1, 328 aa)
  GTP + AH2 + S-adenosyl-L-methionine = (8S)-3',8-cyclo-7,8-dihydroguanosine 5'-triphosphate + 5'-deoxyadenosine + L-methionine + A + H(+)
- MoaC, Molybdenum cofactor biosynthesis enzyme MoaC (COG0315; EC 4.6.1.17): TPH_RS00850 (WP_015049331.1, 165 aa), TPH_RS04185 (WP_015049945.1, 166 aa)
  (8S)-3',8-cyclo-7,8-dihydroguanosine 5'-triphosphate = cyclic pyranopterin phosphate + diphosphate
- MoaD, Molybdopterin synthase sulfur carrier subunit MoaD (COG1977; EC 2.8.1.12): TPH_RS02135 (WP_236608847.1, 93 aa), TPH_RS09675 (WP_236608872.1, 93 aa)
  2 [molybdopterin-synthase sulfur-carrier protein]-C-terminal-Gly-aminoethanethioate + cyclic pyranopterin phosphate + H2O = molybdopterin + 2 [molybdopterin-synthase sulfur-carrier protein]-C-terminal Gly-Gly + 2 H(+)
- MobA, Molybdopterin-guanine dinucleotide biosynthesis protein A (COG0746; EC 2.7.7.77): TPH_RS00770 (WP_015049316.1, 205 aa), TPH_RS00910 (WP_015049343.1, 210 aa), TPH_RS07820 (WP_015050652.1, 196 aa), TPH_RS14055 (WP_015051860.1, 262 aa)
  Mo-molybdopterin + GTP + H(+) = Mo-molybdopterin guanine dinucleotide + diphosphate
- MobB, Molybdopterin-guanine dinucleotide biosynthesis adapter protein (COG1763): TPH_RS00775 (WP_015049317.1, 169 aa), TPH_RS00915 (WP_015049344.1, 169 aa), TPH_RS04860 (WP_158502657.1, 176 aa)
- ThiF, Molybdopterin biosynthesis adenylyltransferase (COG0476; EC 2.7.7.80): TPH_RS04105 (WP_015049932.1, 265 aa)
  [molybdopterin-synthase sulfur-carrier protein]-C-terminal Gly-Gly + ATP + H(+) = [molybdopterin-synthase sulfur-carrier protein]-C-terminal Gly-Gly-AMP + diphosphate
- MoeA, Molybdopterin Mo-transferase (COG0303; EC 2.10.1.1): TPH_RS00780 (WP_015049318.1, 341 aa), TPH_RS00785 (WP_015049319.1, 418 aa), TPH_RS00920 (WP_015049345.1, 414 aa), TPH_RS04170 (WP_015049942.1, 418 aa), TPH_RS04175 (WP_236608821.1, 646 aa), TPH_RS13545 (WP_015051754.1, 342 aa), TPH_RS13550 (WP_015051755.1, 397 aa)
  adenylyl-molybdopterin + molybdate = Mo-molybdopterin + AMP + H(+)
- MoaB, Molybdopterin adenylyltransferase MoaB/MogA (COG0521; EC 2.7.7.75): TPH_RS00860 (WP_015049333.1, 170 aa), TPH_RS04195 (WP_015049947.1, 165 aa)
  molybdopterin + ATP + H(+) = adenylyl-molybdopterin + diphosphate
Not found in this genome: ModC (COG4148), MoaE (COG0314)
